Rap1 signaling pathway - Molossus molossus (Pallas's mastiff bat)
KEGG pathway mmf04015
Organism: Molossus molossus (Pallas's mastiff bat) (Eukaryotes > Animals > Mammals > Chiroptera)
The steps and any description are KEGG's general ones. This genome's genes are matched to them by orthology.
Class: Environmental Information Processing > Signal transduction

## Interactions and regulation (reference wiring, genes placed by orthology)
- DRD2/CNR1 activates GNAI2 group (GNAI2, GNAI1, GNAI3, GNAO1).
- Calcium cation binds CALML4 group (CALML4, CALM1, CALML6, CALM2, CALM3, 118640095 [CALM], 118619605 [CALM], 118627560 [CALM], 118628169 [CALM], 118636313 [CALM], 118631897 [CALM]).
- CALML4 group activates ADCY1 group (ADCY1, ADCY2, ADCY3, ADCY4, ADCY5, ADCY6, ADCY7, ADCY8, ADCY9).
- ADCY1 group activates 3',5'-Cyclic AMP.
- 3',5'-Cyclic AMP activates RAPGEF3/RAPGEF4.
- RAPGEF3/RAPGEF4 activates RAP1A/RAP1B.
- MRAS inhibits RAPGEF5.
- RAPGEF5 activates RAP1A/RAP1B.
- GDP binds RAP1A/RAP1B.
- DOCK4 activates RAP1A/RAP1B.
- RAP1GAP activates RAP1A/RAP1B.
- RAP1A/RAP1B activates APBB1IP, ARAP3, the complex of SRC + FARP2, the complex of VAV2/VAV1/VAV3 + TIAM1, AFDN, KRIT1, RGS14, RASSF5, PRKD1/PRKD3/PRKD2, BRAF, MAP2K3/MAP2K6, PIK3CB group (PIK3CB, PIK3CD, PIK3CA, PIK3R1, PIK3R2, 118626685 [PIK3R1_2_3]) and PLCE1.
- RAP1A/RAP1B inhibits ID1 and RALGDS/118630659 [RALGDS].
- RALGDS/118630659 [RALGDS] activates RALA/RALB and RAC1/RAC2/RAC3.
- ID1 inhibits THBS1.
- ARAP3 activates RHOA.
- RHOA activates ACTG1/ACTB.
- APBB1IP activates TLN2/TLN1, PFN2 group (PFN2, PFN1, PFN4, PFN3) and VASP/ENAH/EVL.
- TLN2/TLN1 activates ITGA2B/ITGB3.
- VASP/ENAH/EVL activates ACTG1/ACTB.
- PFN2 group activates ACTG1/ACTB.
- The complex of SRC + FARP2 activates CDC42/118638912 [CDC42].
- CDC42/118638912 [CDC42] activates ACTG1/ACTB and the complex of PRKCZ/PRKCI + PARD6G/PARD6B/PARD6A + PARD3.
- RASSF5 activates ITGAL group (ITGAL, ITGB2, ITGB1, 118641414 [ITGAM]).
- RGS14 activates ITGAL group.
- KRIT1 activates CTNNB1.
- CTNNB1 activates CDH1.
- AFDN activates CTNND1.
- AFDN inhibits SIPA1.
- SIPA1 activates RAP1A/RAP1B.
- CTNND1 activates CDH1.
- The complex of VAV2/VAV1/VAV3 + TIAM1 activates RAC1/RAC2/RAC3.
- RAC1/RAC2/RAC3 activates the complex of PRKCZ/PRKCI + PARD6G/PARD6B/PARD6A + PARD3.
- PIK3CB group activates AKT3 group (AKT3, AKT1, AKT2, 118619617 [AKT]).
- MAP2K3/MAP2K6 activates MAPK12 group (MAPK12, MAPK11, MAPK13, MAPK14).
- BRAF activates MAP2K1/MAP2K2.
- MAP2K1/MAP2K2 activates MAPK1/MAPK3 by phosphorylation.
- PRKD1/PRKD3/PRKD2 activates ITGAL group.
- F2R group (F2R, F2RL3, P2RY1, LPAR1, LPAR2, LPAR3, LPAR4, LPAR5, ADORA2A, ADORA2B) activates GNAS/118618304 [GNAS] and GNAQ.
- GNAQ activates PLCB1 group (PLCB1, PLCB4, PLCB3, PLCB2).
- PLCB1 group activates Diacylglycerol and Calcium cation.
- Calcium cation activates RASGRP2.
- RASGRP2 activates RAP1A/RAP1B.
- Diacylglycerol activates RASGRP3.
- RASGRP3 activates RAP1A/RAP1B.
- GNAS/118618304 [GNAS] activates ADCY1 group.
- SIPA1L1 activates RAP1A/RAP1B.
- SIPA1L2 activates RAP1A/RAP1B.
- EGF group (EGF, FGF1, FGF2, FGF5, FGF7, FGF4, FGF3, FGF10, FGF16, FGF20, FGF18, FGF17, FGF9, FGF6, FGF22, FGF8, FGF19, FGF21, FGF23, NGF, INS, IGF1, PDGFA, PDGFB, PDGFD, PDGFC, CSF1, KITLG, VEGFA, VEGFB, PGF, VEGFD, VEGFC, HGF, ANGPT1, ANGPT2, ANGPT4, EFNA2, EFNA5, EFNA3, EFNA1, EFNA4, 118637611 [KITLG]) activates EGFR group (EGFR, FGFR1, FGFR2, FGFR3, FGFR4, NGFR, INSR, IGF1R, PDGFRA, PDGFRB, CSF1R, KIT, FLT1, FLT4, KDR, MET, TEK, EPHA2, 118635912 [FLT1]).
- EGFR group activates PLCB1 group and CRKL/CRK.
- CRKL/CRK activates RAPGEF1.
- RAPGEF1 activates RAP1A/RAP1B.
- CDH1 activates RAPGEF1.
- BCAR1 activates CRKL/CRK.
- 118629905 [TRAV]/118619714 [TRBV] activates LAT.
- LAT activates the complex of LCP2 + FYB1 + SKAP1.
- CTNNB1 activates MAGI1/MAGI2/MAGI3.
- MAGI1/MAGI2/MAGI3 activates RAPGEF2/RAPGEF6.
- RAPGEF2/RAPGEF6 activates RAP1A/RAP1B.
- PLCG1 activates Diacylglycerol and Calcium cation.
- Diacylglycerol activates PRKCA/PRKCB/PRKCG.
- PRKCA/PRKCB/PRKCG activates PRKD1/PRKD3/PRKD2.
- PRKD1/PRKD3/PRKD2 activates RAP1A/RAP1B.
- The complex of LCP2 + SKAP1 activates RAP1A/RAP1B.
- GTP binds RAP1A/RAP1B.
- HRAS/KRAS/NRAS activates BRAF, RAF1 and PLCE1.
- HRAS/KRAS/NRAS binds GTP.
- RAF1 activates MAP2K1/MAP2K2.

## Genes
- RAP1A (118637043): ras-related protein Rap-1A [K04353]
- RAP1B (118624733): ras-related protein Rap-1b [K07836]
- MRAS (118633604): ras-related protein M-Ras [K07831]
- RAPGEF5 (118620430): rap guanine nucleotide exchange factor 5 isoform X1 [K08019]
- DOCK4 (118620328): dedicator of cytokinesis protein 4 [K17697]
- GRIN1 (118629438): glutamate receptor ionotropic, NMDA 1 isoform X1 [K05208]
- GRIN2A (118641796): glutamate receptor ionotropic, NMDA 2A isoform X1 [K05209]
- GRIN2B (118623871): glutamate receptor ionotropic, NMDA 2B [K05210]
- 118640095: calmodulin-like [K02183]
- CALML4 (118640172): LOW QUALITY PROTEIN: calmodulin-like protein 4 [K02183]
- CALM1 (118617946): calmodulin-1 [K02183]
- 118619605: calmodulin-1 [K02183]
- 118627560: calmodulin-like [K02183]
- 118628169: calmodulin-1-like [K02183]
- 118636313: calmodulin-1-like [K02183]
- CALML6 (118643424): calmodulin-like protein 6 [K02183]
- CALM2 (118630484): calmodulin-2 [K02183]
- CALM3 (118638252): calmodulin-3 [K02183]
- 118631897: calmodulin-like protein 3 [K02183]
- F2R (118642780): proteinase-activated receptor 1 [K03914]
- F2RL3 (118615586): proteinase-activated receptor 4 [K04236]
- P2RY1 (118617494): P2Y purinoceptor 1 [K04270]
- LPAR1 (118629489): lysophosphatidic acid receptor 1 [K04289]
- LPAR2 (118615973): lysophosphatidic acid receptor 2 [K04291]
- LPAR3 (118626923): lysophosphatidic acid receptor 3 [K04294]
- LPAR4 (118635809): lysophosphatidic acid receptor 4 [K04275]
- LPAR5 (118624741): lysophosphatidic acid receptor 5 [K08390]
- ADORA2A (118640000): adenosine receptor A2a [K04266]
- ADORA2B (118641250): adenosine receptor A2b [K04267]
- GNAS (118618303): guanine nucleotide-binding protein G(s) subunit alpha isoforms XLas isoform X1 [K04632]
- 118618304: neuroendocrine secretory protein 55-like [K04632]
- ADCY1 (118620164): adenylate cyclase type 1 [K08041; EC 4.6.1.1]
- ADCY2 (118642779): adenylate cyclase type 2 [K08042; EC 4.6.1.1]
- ADCY3 (118630645): adenylate cyclase type 3 [K08043; EC 4.6.1.1]
- ADCY4 (118631458): adenylate cyclase type 4 [K08044; EC 4.6.1.1]
- ADCY5 (118617134): adenylate cyclase type 5 isoform X1 [K08045; EC 4.6.1.1]
- ADCY6 (118623920): adenylate cyclase type 6 isoform X1 [K08046; EC 4.6.1.1]
- ADCY7 (118639510): adenylate cyclase type 7 isoform X1 [K08047; EC 4.6.1.1]
- ADCY8 (118631528): adenylate cyclase type 8 isoform X1 [K08048; EC 4.6.1.1]
- ADCY9 (118642221): adenylate cyclase type 9 [K08049; EC 4.6.1.1]
- RAPGEF3 (118623856): rap guanine nucleotide exchange factor 3 isoform X1 [K08014]
- RAPGEF4 (118625354): rap guanine nucleotide exchange factor 4 isoform X1 [K04351]
- GNAQ (118629502): guanine nucleotide-binding protein G(q) subunit alpha isoform X1 [K04634]
- PLCB1 (118618293): 1-phosphatidylinositol 4,5-bisphosphate phosphodiesterase beta-1 [K05858; EC 3.1.4.11]
- PLCB4 (118618784): 1-phosphatidylinositol 4,5-bisphosphate phosphodiesterase beta-4 [K05858; EC 3.1.4.11]
- PLCB3 (118628278): 1-phosphatidylinositol 4,5-bisphosphate phosphodiesterase beta-3 [K05858; EC 3.1.4.11]
- PLCB2 (118632151): 1-phosphatidylinositol 4,5-bisphosphate phosphodiesterase beta-2 [K05858; EC 3.1.4.11]
- RASGRP3 (118630520): ras guanyl-releasing protein 3 isoform X1 [K12362]
- RASGRP2 (118628048): RAS guanyl-releasing protein 2 isoform X1 [K12361]
- EGF (118634494): pro-epidermal growth factor isoform X1 [K04357]
- FGF1 (118616081): fibroblast growth factor 1 [K18496]
- FGF2 (118616042): fibroblast growth factor 2 [K18497]
- FGF5 (118640121): fibroblast growth factor 5 [K04358]
- FGF7 (118626130): fibroblast growth factor 7 [K04358]
- FGF4 (118628260): fibroblast growth factor 4 [K04358]
- FGF3 (118628761): fibroblast growth factor 3 [K04358]
- FGF10 (118642448): fibroblast growth factor 10 [K04358]
- FGF16 (118636475): fibroblast growth factor 16 [K04358]
- FGF20 (118622757): fibroblast growth factor 20 [K04358]
- FGF18 (118615941): fibroblast growth factor 18 [K04358]
- FGF17 (118616022): fibroblast growth factor 17 isoform X1 [K04358]
- FGF9 (118624310): fibroblast growth factor 9 [K04358]
- FGF6 (118624552): fibroblast growth factor 6 [K04358]
- FGF22 (118616546): fibroblast growth factor 22 [K04358]
- FGF8 (118632384): fibroblast growth factor 8 isoform X1 [K04358]
- FGF19 (118628259): fibroblast growth factor 19 [K22603]
- FGF21 (118639620): fibroblast growth factor 21 [K22429]
- FGF23 (118623804): fibroblast growth factor 23 [K22428]
- NGF (118637713): beta-nerve growth factor [K02582]
- INS (118628933): insulin [K04526]
- IGF1 (118624040): insulin-like growth factor I isoform X1 [K05459]
- PDGFA (118615652): platelet-derived growth factor subunit A isoform X1 [K04359]
- PDGFB (118623957): platelet-derived growth factor subunit B isoform X1 [K17386]
- PDGFD (118629069): platelet-derived growth factor D [K05450]
- PDGFC (118615386): platelet-derived growth factor C isoform X1 [K05450]
- CSF1 (118637506): macrophage colony-stimulating factor 1 isoform X1 [K05453]
- 118637611: kit ligand-like [K05461]
- KITLG (118624003): kit ligand [K05461]
- VEGFA (118621078): vascular endothelial growth factor A isoform X1 [K05448]
- VEGFB (118628000): vascular endothelial growth factor B isoform X1 [K16858]
- PGF (118637179): placenta growth factor [K16859]
- VEGFD (118636328): vascular endothelial growth factor D [K05449]
- VEGFC (118622788): vascular endothelial growth factor C [K05449]
- HGF (118620202): hepatocyte growth factor isoform X1 [K05460]
- ANGPT1 (118631516): angiopoietin-1 isoform X1 [K05465]
- ANGPT2 (118622259): angiopoietin-2 isoform X1 [K05466]
- ANGPT4 (118618819): angiopoietin-4 [K05467]
- EFNA2 (118616115): ephrin-A2 isoform X1 [K05462]
- EFNA5 (118642864): ephrin-A5 isoform X1 [K05462]
- EFNA3 (118637533): ephrin-A3 isoform X1 [K05462]
- EFNA1 (118637549): ephrin-A1 [K05462]
- EFNA4 (118637658): ephrin-A4 [K05462]
- EGFR (118620077): epidermal growth factor receptor [K04361; EC 2.7.10.1]
- FGFR1 (118622697): fibroblast growth factor receptor 1 isoform X1 [K04362; EC 2.7.10.1]
- FGFR2 (118632260): fibroblast growth factor receptor 2 isoform X1 [K05093; EC 2.7.10.1]
- FGFR3 (118633856): fibroblast growth factor receptor 3 isoform X1 [K05094; EC 2.7.10.1]
- FGFR4 (118643683): fibroblast growth factor receptor 4 [K05095; EC 2.7.10.1]
- NGFR (118634578): tumor necrosis factor receptor superfamily member 16 [K02583]
- INSR (118615134): insulin receptor [K04527; EC 2.7.10.1]
- IGF1R (118640813): insulin-like growth factor 1 receptor [K05087; EC 2.7.10.1]
- PDGFRA (118624129): platelet-derived growth factor receptor alpha [K04363; EC 2.7.10.1]
- PDGFRB (118615300): platelet-derived growth factor receptor beta [K05089; EC 2.7.10.1]
- CSF1R (118616505): macrophage colony-stimulating factor 1 receptor [K05090; EC 2.7.10.1]
- KIT (118615155): mast/stem cell growth factor receptor Kit [K05091; EC 2.7.10.1]
- 118635912: vascular endothelial growth factor receptor kdr-like [K05096; EC 2.7.10.1]
- FLT1 (118623942): vascular endothelial growth factor receptor 1 [K05096; EC 2.7.10.1]
- FLT4 (118643768): vascular endothelial growth factor receptor 3 [K05097; EC 2.7.10.1]
- KDR (118639624): vascular endothelial growth factor receptor 2 [K05098; EC 2.7.10.1]
- MET (118619859): hepatocyte growth factor receptor [K05099; EC 2.7.10.1]
- TEK (118629453): angiopoietin-1 receptor [K05121; EC 2.7.10.1]
- EPHA2 (118626884): ephrin type-A receptor 2 isoform X1 [K05103; EC 2.7.10.1]
- CRKL (118639914): crk-like protein [K04438]
- CRK (118633933): adapter molecule crk [K04438]
- RAPGEF1 (118629452): rap guanine nucleotide exchange factor 1 isoform X1 [K06277]
- BCAR1 (118639462): breast cancer anti-estrogen resistance protein 1 isoform X1 [K05726]
- CDH1 (118639271): cadherin-1 [K05689]
- CTNNB1 (118632900): catenin beta-1 [K02105]
- MAGI1 (118633045): membrane-associated guanylate kinase, WW and PDZ domain-containing protein 1 isoform X1 [K05631]
- MAGI2 (118620079): membrane-associated guanylate kinase, WW and PDZ domain-containing protein 2 isoform X1 [K05629]
- MAGI3 (118637234): membrane-associated guanylate kinase, WW and PDZ domain-containing protein 3 isoform X1 [K06112]
- RAPGEF2 (118615237): rap guanine nucleotide exchange factor 2 isoform X1 [K08018]
- RAPGEF6 (118643653): rap guanine nucleotide exchange factor 6 isoform X1 [K08020]
- 118629905: T cell receptor alpha chain MC.7.G5-like [K10784]
- 118619714: uncharacterized protein LOC118619714 [K10785]
- LAT (118642333): linker for activation of T-cells family member 1 [K07362]
- FYB1 (118642346): FYN-binding protein 1 isoform X1 [K17698]
- LCP2 (118643531): lymphocyte cytosolic protein 2 [K07361]
- SKAP1 (118633753): src kinase-associated phosphoprotein 1 [K17699]
- PLCG1 (118618299): 1-phosphatidylinositol 4,5-bisphosphate phosphodiesterase gamma-1 isoform X1 [K01116; EC 3.1.4.11]
- PRKCA (118633872): protein kinase C alpha type isoform X1 [K02677; EC 2.7.11.13]
- PRKCB (118641370): protein kinase C beta type isoform X1 [K19662; EC 2.7.11.13]
- PRKCG (118638191): protein kinase C gamma type [K19663; EC 2.7.11.13]
- PRKD1 (118632755): serine/threonine-protein kinase D1 [K06070; EC 2.7.11.13]
- PRKD3 (118631019): serine/threonine-protein kinase D3 [K06070; EC 2.7.11.13]
- PRKD2 (118639050): serine/threonine-protein kinase D2 [K06070; EC 2.7.11.13]
- DRD2 (118628052): D(2) dopamine receptor isoform X1 [K04145]
- CNR1 (118621482): cannabinoid receptor 1 [K04277]
- GNAI2 (118632994): guanine nucleotide-binding protein G(i) subunit alpha-2 [K04630]
- GNAI1 (118620140): guanine nucleotide-binding protein G(i) subunit alpha-1 [K04630]
- GNAI3 (118637975): guanine nucleotide-binding protein G(i) subunit alpha [K04630]
- GNAO1 (118639180): guanine nucleotide-binding protein G(o) subunit alpha isoform X1 [K04534]
- RAP1GAP (118626996): rap1 GTPase-activating protein 1 isoform X1 [K17700]
- SIPA1L1 (118624372): signal-induced proliferation-associated 1-like protein 1 isoform X1 [K17701]
- SIPA1 (118627916): signal-induced proliferation-associated protein 1 [K08013]
- SIPA1L2 (118640646): LOW QUALITY PROTEIN: signal-induced proliferation-associated 1-like protein 2 [K17702]
- SIPA1L3 (118638434): signal-induced proliferation-associated 1-like protein 3 [K17703]
- ID1 (118618806): DNA-binding protein inhibitor ID-1 [K04680]
- THBS1 (118632173): thrombospondin-1 [K16857]
- RALGDS (118629545): ral guanine nucleotide dissociation stimulator isoform X1 [K08732]
- 118630659: ral guanine nucleotide dissociation stimulator-like [K08732]
- RALA (118620141): ras-related protein Ral-A [K07834]
- RALB (118625459): ras-related protein Ral-B [K07835]
- RAC1 (118616519): ras-related C3 botulinum toxin substrate 1 [K04392]
- RAC2 (118624097): ras-related C3 botulinum toxin substrate 2 [K07860]
- RAC3 (118634237): ras-related C3 botulinum toxin substrate 3 isoform X1 [K07861]
- APBB1IP (118628425): amyloid beta A4 precursor protein-binding family B member 1-interacting protein [K17704]
- TLN2 (118634272): talin-2 [K06271]
- TLN1 (118629626): talin-1 [K06271]
- ITGA2B (118633914): integrin alpha-IIb [K06476]
- ITGB3 (118634259): integrin beta-3 [K06493]
- PFN2 (118617829): profilin-2 isoform X1 [K05759]
- PFN1 (118633830): profilin-1 [K05759]
- PFN4 (118631257): profilin-4 [K05759]
- PFN3 (118616559): profilin-3 [K05759]
- VASP (118638390): vasodilator-stimulated phosphoprotein isoform X1 [K06274]
- ENAH (118640682): protein enabled homolog isoform X1 [K05746]
- EVL (118624614): ena/VASP-like protein isoform X1 [K23487]
- ACTG1 (118635031): actin, cytoplasmic 2 [K05692]
- ACTB (118616016): actin, cytoplasmic 1 [K05692]
- ARAP3 (118615668): arf-GAP with Rho-GAP domain, ANK repeat and PH domain-containing protein 3 [K12490]
- RHOA (118632939): transforming protein RhoA [K04513]
- SRC (118618720): proto-oncogene tyrosine-protein kinase Src isoform X1 [K05704; EC 2.7.10.2]
- FARP2 (118625167): FERM, ARHGEF and pleckstrin domain-containing protein 2 [K06082]
- CDC42 (118626070): cell division control protein 42 homolog [K04393]
- 118638912: LOW QUALITY PROTEIN: cell division control protein 42 homolog [K04393]
- VAV2 (118629384): guanine nucleotide exchange factor VAV2 [K05730]
- VAV1 (118643718): proto-oncogene vav isoform X1 [K05730]
- VAV3 (118637802): guanine nucleotide exchange factor VAV3 isoform X1 [K05730]
- TIAM1 (118617355): T-lymphoma invasion and metastasis-inducing protein 1 isoform X1 [K05731]
- PARD3 (118616553): partitioning defective 3 homolog isoform X1 [K04237]
- PARD6G (118618742): partitioning defective 6 homolog gamma [K06093]
- PARD6B (118619358): partitioning defective 6 homolog beta [K06093]
- PARD6A (118638707): partitioning defective 6 homolog alpha isoform X1 [K06093]
- PRKCZ (118643394): protein kinase C zeta type isoform X1 [K18952; EC 2.7.11.13]
- PRKCI (118617164): protein kinase C iota type [K06069; EC 2.7.11.13]
- AFDN (118621052): afadin isoform X1 [K05702]
- CTNND1 (118627883): catenin delta-1 [K05690]
- KRIT1 (118619979): krev interaction trapped protein 1 isoform X1 [K17705]
- RGS14 (118615902): regulator of G-protein signaling 14 isoform X1 [K17706]
- RASSF5 (118637114): ras association domain-containing protein 5 isoform X1 [K08015]
- ITGAL (118641577): integrin alpha-L isoform X1 [K05718]
- 118641414: integrin alpha-M-like isoform X1 [K06461]
- ITGB2 (118617065): integrin beta-2 [K06464]
- ITGB1 (118629439): integrin beta-1 isoform X1 [K05719]
- BRAF (118619570): serine/threonine-protein kinase B-raf isoform X1 [K04365; EC 2.7.11.1]
- RAF1 (118633343): RAF proto-oncogene serine/threonine-protein kinase isoform X1 [K04366; EC 2.7.11.1]
- MAP2K1 (118628434): dual specificity mitogen-activated protein kinase kinase 1 [K04368; EC 2.7.12.2]
- MAP2K2 (118615385): dual specificity mitogen-activated protein kinase kinase 2 [K04369; EC 2.7.12.2]
- MAPK1 (118640210): mitogen-activated protein kinase 1 [K04371; EC 2.7.11.24]
- MAPK3 (118642307): mitogen-activated protein kinase 3 isoform X1 [K04371; EC 2.7.11.24]
- MAP2K3 (118641294): dual specificity mitogen-activated protein kinase kinase 3 isoform X1 [K04432; EC 2.7.12.2]
- MAP2K6 (118634140): dual specificity mitogen-activated protein kinase kinase 6 isoform X1 [K04433; EC 2.7.12.2]
- MAPK12 (118641186): mitogen-activated protein kinase 12 [K04441; EC 2.7.11.24]
- MAPK11 (118641187): mitogen-activated protein kinase 11 [K04441; EC 2.7.11.24]
- MAPK13 (118621004): mitogen-activated protein kinase 13 [K04441; EC 2.7.11.24]
- MAPK14 (118621005): mitogen-activated protein kinase 14 isoform X1 [K04441; EC 2.7.11.24]
- PIK3CB (118632927): phosphatidylinositol 4,5-bisphosphate 3-kinase catalytic subunit beta isoform isoform X1 [K00922; EC 2.7.1.153]
- PIK3CD (118626944): phosphatidylinositol 4,5-bisphosphate 3-kinase catalytic subunit delta isoform isoform X1 [K00922; EC 2.7.1.153]
- PIK3CA (118617106): phosphatidylinositol 4,5-bisphosphate 3-kinase catalytic subunit alpha isoform isoform X1 [K00922; EC 2.7.1.153]
- 118626685: phosphatidylinositol 3-kinase regulatory subunit gamma isoform X1 [K02649]
- PIK3R1 (118642883): phosphatidylinositol 3-kinase regulatory subunit alpha isoform X1 [K02649]
- PIK3R2 (118616460): phosphatidylinositol 3-kinase regulatory subunit beta [K02649]
- AKT3 (118640620): RAC-gamma serine/threonine-protein kinase isoform X1 [K04456; EC 2.7.11.1]
- 118619617: LOW QUALITY PROTEIN: RAC-alpha serine/threonine-protein kinase-like [K04456; EC 2.7.11.1]
- AKT1 (118630299): RAC-alpha serine/threonine-protein kinase [K04456; EC 2.7.11.1]
- AKT2 (118638405): RAC-beta serine/threonine-protein kinase isoform X1 [K04456; EC 2.7.11.1]
- PLCE1 (118632322): 1-phosphatidylinositol 4,5-bisphosphate phosphodiesterase epsilon-1 [K05860; EC 3.1.4.11]
- HRAS (118643162): GTPase HRas isoform X1 [K02833]
- KRAS (118624619): GTPase KRas isoform X1 [K07827]
- NRAS (118637822): GTPase NRas [K07828]
